# Protein modification > phosphorylation > protein serine/threonine phosphatase superfamily > PPM/PP2C Mn/Mg-dependent phosphatase families > clade C phosphatase

Organism: Panicum hallii
Source: MapMan bin assignment (PLAZA 5.0)

Genes assigned to this bin (6):
Pahal.3G092200, Pahal.9G030800, Pahal.7G135400, Pahal.9G451400, Pahal.9G514700, Pahal.1G354400

Identifier: 18.4.25.2.3
Parent bin: Protein modification > phosphorylation > protein serine/threonine phosphatase superfamily > PPM/PP2C Mn/Mg-dependent phosphatase families
